methylsalicylate degradation

Organism: Arabidopsis thaliana Ler
Source: LerCyc enzyme list, placed on PMN pathways by enzyme name (computationally predicted pathway/genome database)

Identifier: PWY18C3-24
Pathway class: Metabolic Clusters; Phenylpropanoid Derivative Degradation
Linked pathways: methylsalicylate -> methylsalicylate biosynthesis
Expected taxonomic range: Magnoliopsida
Expected taxonomic range: Magnoliopsida
References: PMID 2088175, 11459065, 7858199, 17746925, 9489012, 12297650, 18631626, 8758979, 8624439, 17108957, 15337097, 17834449, 12837250, 22785561, 22699612, 19820324, 21535470, 25584724, 27303403, 20687805, 19131332, 17916738, 14673096, 12223676, 15668381, 20621100

Summary (from the reference record of this pathway):
The conversion of methylsalicylate to salicylate is part of the systemic acquired resistance (SAR) in plants. Plant defense is based on the interaction between pathogen and host on the molecular level, often referred to as gene-for-gene interaction [PMID 2088175] which elicits a response such as ion flux changes, increased production of reactive oxygen species (ROS) or the release/production of salicylate, nitric oxide and increased expression of pathogen related (PR) genes [PMID 11459065]. The hydroxybenzoate salicylate has been recognized as a stress hormone that functions as a signal in the SAR pathway in plants [PMID 7858199]. It has been proposed to be involved in the activation of plant defensive actions at both the infection as well as distal, uninfected sites, hence acting systemically. Plants attacked by pathogens often accumulate high amounts of salicylate [PMID 17746925]. Salicylate can be metabolized in plants in various ways and may occur as a methylated [PMID 9489012] (see methylsalicylate biosynthesis) or glucose conjugated compound [PMID 12297650] (compare also with phenylpropanoid volatiles glycoconjugation (tomato)). The expression of pathogen related (PR) genes in tobacco when infected with the tobacco mosaic virus (TMV) is similar to PR gene expressions after treatment with exogenous salicylate [PMID 18631626]. At the same time levels of methylsalicylate rise up in response to pathogen invasion. Aside from pathogen infections systemic acquired resistance (SAR) has been reported to be induced by a number of chemicals such as the above mentioned salicylate but also the synthetic compound acibenzolar-S-methyl [PMID 8758979] and at least for local resistance 2,2,2,2'-tetra-fluoroacetophenone [PMID 20687805, 19131332]. The former is widely used in agriculture because of its low toxicological impact on plants compared to commercially used pesticides [PMID 8624439]. The plant immune system is fine-tuned to attacks of pathogens and may respond directly or indirectly in various ways, for instance in form of a hypersensitive response (HR) [PMID 17108957]. There are still many open questions regarding the SAR immune response in plants but a clearer picture of the process has been obtained over the last years (reviewed in [PMID 7858199]). Although salicylate has been reported to be involved in many developmental processes in plants including thermogenesis [PMID 17834449] and stresses of biotic or abiotic nature the main focus of research was upon its role in plant immune responses and respective signaling pathways. The mechanism through which salicylate operates in the SAR immune response appears to be via methylsalicylate, which functions as a mobile signal in the phloem [PMID 17916738] and is re-converted to salicylate at the target issues by the action of the methylsalicylate esterase. The released salicylate then initiates the SAR response and induces the expression of NPR genes [PMID 15337097]. The latter, particularly NPR1 might be induced via redox changes [PMID 12837250] and has also been shown to interact with other NPR genes [PMID 22785561, 22699612]. However, not all immune responses in plants are upregulated in the same way. Some defense related pathways are responsive to salicylate but independent of NPR1 [PMID 19820324, 21535470]. Consequently, salicylate may not act as an receptor in the traditional sense but through many targets in various developmental processes related to biochemistry, physiology and pathology in plants and animals ([PMID 14673096, 25584724] and summarized in [PMID 27303403]). The purified methylsalicylate esterase from Nicotiana tabacum (SABP2) [PMID 12223676] was studied with respect to local and systemic resistance against the tobacco mosaic virus (TMV) [PMID 14673096]. Biochemical and structural research of the protein revealed the high affinity towards salicylate which allows the regulation of the enzyme at distal, unaffected tissues. The catalytic triad characteristic for the α/β hydrolase superfamily (Ser-81, His-238, and Asp-210) was present in SABP2 with Ser-81 being determined as essential for esterase activity [PMID 15668381]. The SABP2 encoded protein was shown to also catalyze the conversion of acibenzolar-S-methyl to acibenzolar. Interestingly, SABP2 silenced plants treated with acibenzolar-S-methyl (ASM) were unable to induce the expression of pathogenesis related (PR) genes, especially PR-1 whereas the same plants treated with the esterase product, i.e. acibenzolar elicit a SAR response. This indicates that the SABP2 encoded methylsalicylate esterase does not act as receptor in the SAR immune response but rather as a biochemical mediator in the SAR signaling pathway [PMID 20621100]. In contrast to tobacco which has very low concentrations of salicylate in non-induced tissues, potato (Solanum tuberosum) contains naturally rather high amounts of salicylate. Nevertheless, the methylsalicyl esterase (MES1) characterized from potato exhibited not only comparable biochemical properties but also, via its catalyzed reaction to form salicylate from methylsalicylate, elicited corresponding immune responses in this plant. In general, silencing of MES1 in Solanum tuberosum resulted in a different SAR, increased the level of methylsalicylate at induced leaves under concurrent decreased levels of salicylate at distal, untreated tissues and diminished the expression of pathogen-related (PR) genes, e.g. PR-1 [PMID 20687805].

Reaction steps:
1. methylsalicylate + H2O => H+ + salicylate + methanol (EC 3.1.1.1; RXNQT-4366)
   enzyme: methylsalicylate esterase, encoded by GENE-AXX17_AT2G19250, GENE-AXX17_AT4G42310, GENE-AXX17_AT2G19200, GENE-AXX17_AT2G19240, GENE-AXX17_AT2G19210, GENE-AXX17_AT2G19230, GENE-AXX17_AT2G19220, GENE-AXX17_AT4G42320, GENE-AXX17_AT2G19270
2. acibenzolar-S-methyl + H2O => acibenzolar + methanol (EC 3.1.1.1; RXN18C3-61)
   no enzyme is linked to this step in the database

Genes (9): GENE-AXX17_AT2G19250, GENE-AXX17_AT4G42310, GENE-AXX17_AT2G19200, GENE-AXX17_AT2G19240, GENE-AXX17_AT2G19210, GENE-AXX17_AT2G19230, GENE-AXX17_AT2G19220, GENE-AXX17_AT4G42320, GENE-AXX17_AT2G19270
